One subsystem of AGORA2 Weissella confusa LBAE C39 2, a genome-scale metabolic model of Weissella confusa LBAE C39 2, version 2.01: 4 reactions and 5 genes.

1. Adenine Phosphoribosyltransferase, EC 2.4.2.7, 2.4.2.8
   Adenine + 5-Phospho-alpha-D-ribose 1-diphosphate -> AMP + Diphosphate  (cytosol)
   Genes: g.24438.CDS.208

2. Guanine Phosphoribosyltransferase, EC 2.4.2.22, 2.4.2.7, 2.4.2.8
   Guanine + 5-Phospho-alpha-D-ribose 1-diphosphate -> GMP + Diphosphate  (cytosol)
   Genes: g.24438.CDS.1892 or g.24438.CDS.1969

3. Hypoxanthine Phosphoribosyltransferase (Hypoxanthine), EC 2.4.2.8
   Hypoxanthine + 5-Phospho-alpha-D-ribose 1-diphosphate -> IMP + Diphosphate  (cytosol)
   Genes: g.24438.CDS.1892 or g.24438.CDS.1969

4. uracil phosphoribosyltransferase, EC 2.4.2.9
   5-Phospho-alpha-D-ribose 1-diphosphate + uracil -> Diphosphate + UMP  (cytosol)
   Genes: g.24438.CDS.1964 and (g.24438.CDS.912 or g.24438.CDS.1964)

Subsystem: Nucleotide salvage pathway